UDP-N-acetyl-alpha-D-glucosamine biosynthesis in Paenirhodobacter populi

Class: Nucleotide-sugar biosynthesis. Proteins placed by automatic annotation (unreviewed entries).

Sub-pathway: UDP-N-acetyl-alpha-D-glucosamine from N-acetyl-alpha-D-glucosamine 1-phosphate
Step 1 of 1: UDP-N-acetylglucosamine diphosphorylase (EC 2.7.7.23); glucosamine-1-phosphate N-acetyltransferase (EC 2.3.1.157). Genes: glmU (D2T33_02540, A0A443J2Q9)
  N-acetyl-alpha-D-glucosamine 1-phosphate + UTP + H(+) = UDP-N-acetyl-alpha-D-glucosamine + diphosphate [RHEA:13509]
  alpha-D-glucosamine 1-phosphate + acetyl-CoA = N-acetyl-alpha-D-glucosamine 1-phosphate + CoA + H(+) [RHEA:13725]
